One subsystem of EMBL GEMs Rhodothermus marinus DSM 4252, a genome-scale metabolic model of Rhodothermus marinus DSM 4252: 10 reactions and 7 genes.
The model file names no subsystems; reactions are grouped by the subsystem or pathway that their identifiers have in BiGG, VMH, KEGG or MetaCyc, so a group may be only a fragment of its pathway.

1. 3 hydroxyisobutyrate dehydrogenase
   NAD+ + 3-Hydroxy-2-methylpropanoate -> H+ + NADH + 2R 2 Methyl 3 oxopropanoate  (cytosol)
   Genes: WP_012844710.1

2. Imidazoleglycerol phosphate dehydratase, EC 4.2.1.19
   D-erythro-1-(Imidazol-4-yl)glycerol 3-phosphate + H+ -> H2O + 3-(Imidazol-4-yl)-2-oxopropyl phosphate  (cytosol)
   Genes: WP_012844067.1

3. Histidinol phosphate transaminase, EC 2.6.1.9
   L-Glutamate + 3-(Imidazol-4-yl)-2-oxopropyl phosphate -> 2-Oxoglutarate + H+ + L-Histidinol phosphate  (cytosol)
   Genes: WP_012843177.1 or WP_012844069.1

4. Imidazolonepropionase, EC 3.5.2, 3.5.2.7
   H2O + 4-Imidazolone-5-propanoate -> N-Formimidoyl-L-glutamate  (cytosol)
   Genes: WP_012844092.1

5. Methylmalonate semialdehyde dehydrogenase  acylating
   CoA + NAD+ + S Methylmalonate semialdehyde -> CO2 + NADH + Propanoyl-CoA  (cytosol)

6. O succinylhomoserine lyase  methanethiol, EC 4.2.99.9
   O-Succinyl-L-homoserine + Methanethiol -> H+ + L-Methionine + Succinate  (cytosol)

7. L methionine S oxide reductase  H2O2
   Hydrogen peroxide + L-Methionine -> H2O + L Methionine S oxide  (cytosol)
   Genes: WP_012845216.1

8. L methionine S oxide reductase  trdrd, EC 1.8.4.13, 1.8.4.14
   Reduced thioredoxin + L Methionine S oxide -> H2O + L-Methionine + Oxidized thioredoxin  (cytosol)
   Genes: WP_012845216.1

9. Tryptophanase  L cysteine, EC 4.4.1.1, 4.4.1.28, 4.4.1.8
   L-Cysteine + H2O -> H+ + Hydrogen sulfide + Ammonium + Pyruvate  (cytosol)
   Genes: WP_012844164.1

10. 2 keto 4 methylthiobutyrate transamination
   L-Aspartate + 2-keto-4-methylthiobutyrate -> L-Methionine + Oxaloacetate  (cytosol)

Genes: WP_012844710.1, WP_012843177.1, WP_012844069.1, WP_012844067.1, WP_012844092.1, WP_012845216.1, WP_012844164.1

Subsystem: Amino acids and related molecules